A KEGG organism pathway
Organism: Hemicordylus capensis (graceful crag lizard) (Eukaryotes > Animals > Reptiles > Squamata)
Genes are placed on KEGG's reference pathway by orthology. The organism may not use every step.

Interactions and regulation (reference wiring, genes placed by orthology)
- Key: -> activation, -| inhibition, => induced expression, =| repressed expression, --- binding, -+- dissociation, ..> indirect effect, -/- lost interaction, ... state change.
- CRB3 --- PARD6G/PARD6B/PARD6A; PALS1
- PARD6G/PARD6B/PARD6A --- PALS1; PRKCI/PRKCZ
- PRKCI/PRKCZ --- AMOT/AMOTL1/AMOTL2
- PRKCI/PRKCZ -> PARD3; LLGL1/LLGL2 (phosphorylation)
- AMOT/AMOTL1/AMOTL2 -| ARHGAP17
- ARHGAP17 -| CDC42; RAC1/128343025 [RAC1]
- PARD3 -| TIAM1
- TIAM1 -> RAC1/128343025 [RAC1]
- LLGL1/LLGL2 --- DLG1; SCRIB
- PALS1 --- MPP4; PATJ; MPDZ
- PATJ --- AMOT/AMOTL1/AMOTL2
- MPDZ --- AMOT/AMOTL1/AMOTL2
- CDC42 -> PARD6G/PARD6B/PARD6A
- PPP2CB group (PPP2CB, PPP2R1A, PPP2R2C, PPP2R2A, PPP2R2B, PPP2R2D) -| PRKCI/PRKCZ (dephosphorylation)
- NF2/128335904 [NF2] -| AMOT/AMOTL1/AMOTL2
- CLDN15 group (CLDN15, CLDN7, CLDN12, CLDN25, CLDN2, CLDN5, CLDN19, CLDN23, CLDN20, CLDN1, CLDN10, CLDN14, CLDN18, CLDN11, CLDN16, 128328008 [CLDN], 128332027 [CLDN], 128332158 [CLDN], 128336004 [CLDN], 128336005 [CLDN], 128336116 [CLDN], 128338639 [CLDN], 128338726 [CLDN], 128343840 [CLDN], 128349042 [CLDN], 128349052 [CLDN], 128349096 [CLDN], 128349142 [CLDN], 128349192 [CLDN], 128349219 [CLDN], 128349266 [CLDN], 128349279 [CLDN], 128349847 [CLDN], 128350857 [CLDN], 128350858 [CLDN], 128350859 [CLDN], 128351123 [CLDN], 128351144 [CLDN], 128351186 [CLDN], 128351463 [CLDN], 128351821 [CLDN], 128351868 [CLDN], 128352193 [CLDN], 128352194 [CLDN], 128352195 [CLDN], 128352525 [CLDN]) --- CLDN15 group
- CLDN15 group --- TJP3; PARD3; TJP1
- TJP3 --- PATJ
- TJP1 --- TJAP1
- TJAP1 --- the complex of DLG3 + DLG2
- TJP1 --- CGN; CGNL1
- CGN -> GATA4
- CGN -| ARHGEF2
- ARHGEF2 -> RHOA/128346925 [RHOA]
- RHOA/128346925 [RHOA] -> GATA4
- GATA4 => CLDN15 group
- CGNL1 -| ARHGEF2
- OCLN/128348198 [OCLN] --- OCLN/128348198 [OCLN]
- OCLN/128348198 [OCLN] --- PARD3; TJP1
- F11R/JAM2/JAM3 --- F11R/JAM2/JAM3
- F11R/JAM2/JAM3 --- PARD3; TJP1
- 128339088 [BVES] --- 128339088 [BVES]
- 128339088 [BVES] --- TJP1
- NEDD4/NEDD4L ubiquitinates DLG3
- MARVELD3/128324511 [MARVELD3] --- MARVELD3/128324511 [MARVELD3]
- MARVELD3/128324511 [MARVELD3] -| MAP3K1
- MAP3K1 -> MAPK10/MAPK9/MAPK8 (phosphorylation)
- MAPK10/MAPK9/MAPK8 -> JUN (phosphorylation)
- JUN => 128344449 [CD1]
- CFTR --- TJP1; NHERF1
- NHERF1 --- EZR/RDX/MSN
- EZR/RDX/MSN --- ACTB group (ACTB, ACTG1, 128334753 [ACTB_G1], 128334754 [ACTB_G1], 128334943 [ACTB_G1], 128335037 [ACTB_G1], 128335041 [ACTB_G1], 128335052 [ACTB_G1], 128335063 [ACTB_G1])
- HSPA4 -| TJP1
- the complex of CDK4 + SYMPK --- CDK4
- the complex of CDK4 + SYMPK -> CCND1
- the complex of CDK4 + SYMPK => PCNA
- the complex of CDK4 + SYMPK =| ERBB2; RUNX1
- Calcium cation -> MAP3K5
- MAP3K5 -> MAP2K7
- MAP2K7 -> MAPK10/MAPK9/MAPK8
- MAPK10/MAPK9/MAPK8 -> SRC
- SRC -> TJP1; OCLN/128348198 [OCLN] (phosphorylation)
- PRKCE -> EZR/RDX/MSN (phosphorylation)
- TJP1 --- CTTN/128328359 [CTTN]; VASP
- CGN --- ARHGEF18
- ARHGEF18 -> RHOA/128346925 [RHOA]
- ARHGEF18 --- PATJ
- RHOA/128346925 [RHOA] -> ROCK1/ROCK2
- ROCK1/ROCK2 -> MYL2
- CTTN/128328359 [CTTN] --- ACTR2 group (ACTR2, ACTR3B, ACTR3, ARPC5, ARPC5L, ARPC4, ARPC3, ARPC1B, ARPC1A, ARPC2, 128337180 [ACTR2]); ACTB group; WHAMM/WAS
- PPP2CB group -| OCLN/128348198 [OCLN] (dephosphorylation)
- the complex of ACTR2 group + ACTB group + WHAMM/WAS --- ACTR2 group
- PARD3 -> PATJ
- RAB13 -| PRKACB/PRKACA
- PRKACB/PRKACA -> VASP (phosphorylation)
- IGSF5 --- IGSF5
- IGSF5 --- MAGI1
- MAGI1 --- SYNPO; ACTN1/ACTN4
- ACTN1/ACTN4 --- MICALL2
- MICALL2 --- RAB8A/RAB8B; RAB13
- PRKCI/PRKCZ -| EPB41L4B (phosphorylation)
- PRKCI/PRKCZ --- PARD6G/PARD6B/PARD6A
- PRKCI/PRKCZ -> STK11 (phosphorylation)
- EPB41L4B -> ARHGEF18
- STK11 -> PRKAA2 group (PRKAA2, PRKAA1, PRKAB2, PRKAB1, PRKAG2, PRKAG3, PRKAG1) (phosphorylation)
- STK11 -> ARHGEF18
- PRKAA2 group -> MYL2 (phosphorylation, indirect effect)
- MYL2 -> MYH9 group (MYH9, MYH11, MYH10, MYL9, MYL12B, 128329978 [MYH9s], 128342894 [MYL6], 128342897 [MYL6])
- ACTB group --- SYNPO; ACTN1/ACTN4
- OCEL1/MARVELD2 --- OCEL1/MARVELD2
- OCEL1/MARVELD2 --- TJP1; TUBAL3 group (TUBAL3, TUBA1B, TUBA1A, 128325022 [TUBA], 128326288 [TUBA], 128327580 [TUBA], 128344367 [TUBA], 128344420 [TUBA], 128345274 [TUBA], 128349435 [TUBA], 128350831 [TUBA])
- TUBAL3 group -> CDC42
- CDC42 -> WHAMM/WAS
- WHAMM/WAS --- ACTR2 group; ACTB group
- ACTR2 group --- ACTB group
- TJP1 --- TUBAL3 group
- F11R --- F11R
- F11R --- AFDN
- AFDN --- TJP1/TJP2; RAP1A
- RAP1A -> ITGB1 (indirect effect)
- TJP1/TJP2 --- RAPGEF2
- RAPGEF2 -> RAP2C
- RAP2C -| RHOA/128346925 [RHOA]
- F11R --- RAPGEF6; TJP1/TJP2
- RAPGEF6 -> RAP1A

Genes
- CDK4 (128347326): cyclin-dependent kinase 4 [K02089; EC 2.7.11.22]
- PPP2R1A (128332765): serine/threonine-protein phosphatase 2A 65 kDa regulatory subunit A alpha isoform [K03456]
- PARD3 (128329835): partitioning defective protein 3 [K04237]
- PRKACB (128322263): cAMP-dependent protein kinase catalytic subunit beta isoform X1 [K04345; EC 2.7.11.11]
- PRKACA (128344132): cAMP-dependent protein kinase catalytic subunit alpha isoform X1 [K04345; EC 2.7.11.11]
- RAP1A (128325184): ras-related protein Rap-1A [K04353]
- PPP2R2C (128327188): protein phosphatase 2, regulatory subunit B, gamma isoform X1 [K04354]
- PPP2R2A (128333540): serine/threonine-protein phosphatase 2A 55 kDa regulatory subunit B alpha isoform isoform X1 [K04354]
- PPP2R2B (128344368): serine/threonine-protein phosphatase 2A 55 kDa regulatory subunit B beta isoform isoform X1 [K04354]
- PPP2R2D (128350023): serine/threonine-protein phosphatase 2A 55 kDa regulatory subunit B delta isoform isoform X1 [K04354]
- PPP2CB (128346740): serine/threonine-protein phosphatase 2A catalytic subunit beta isoform isoform X1 [K04382; EC 3.1.3.16]
- RAC1 (128336396): ras-related C3 botulinum toxin substrate 1 [K04392]
- 128343025: ras-related C3 botulinum toxin substrate 1-like [K04392]
- CDC42 (128338410): cell division control protein 42 homolog isoform X1 [K04393]
- MAP3K1 (128346246): mitogen-activated protein kinase kinase kinase 1 isoform X1 [K04416; EC 2.7.11.25]
- MAP3K5 (128341991): mitogen-activated protein kinase kinase kinase 5 isoform X1 [K04426; EC 2.7.11.25]
- MAP2K7 (128345198): dual specificity mitogen-activated protein kinase kinase 7 isoform X1 [K04431; EC 2.7.12.2]
- MAPK10 (128326605): mitogen-activated protein kinase 10 isoform X1 [K04440; EC 2.7.11.24]
- MAPK9 (128343472): mitogen-activated protein kinase 9 isoform X1 [K04440; EC 2.7.11.24]
- MAPK8 (128349526): mitogen-activated protein kinase 8 isoform X1 [K04440; EC 2.7.11.24]
- JUN (128324617): transcription factor Jun [K04448]
- CCND1 (128339433): G1/S-specific cyclin-D1 [K04503]
- RHOA (128345307): transforming protein RhoA [K04513]
- 128346925: transforming protein RhoA-like [K04513]
- ROCK1 (128321969): rho-associated protein kinase 1 [K04514; EC 2.7.11.39]
- PCNA (128333599): proliferating cell nuclear antigen [K04802]
- CACNA1D (128342176): voltage-dependent L-type calcium channel subunit alpha-1D isoform X1 [K04851]
- CFTR (128326610): cystic fibrosis transmembrane conductance regulator [K05031; EC 5.6.1.6]
- ERBB2 (128330528): receptor tyrosine-protein kinase erbB-2 isoform X1 [K05083; EC 2.7.10.1]
- MAGI1 (128342755): atrophin-1 interacting protein 3 (BAI1-associated protein 1) [K05631]
- 128334753: actin, cytoplasmic type 5-like [K05692]
- 128334754: actin, clone 302-like [K05692]
- 128334943: actin, cytoplasmic type 5-like [K05692]
- 128335037: actin, cytoplasmic type 5-like [K05692]
- 128335041: actin, clone 302-like [K05692]
- 128335052: actin, cytoplasmic type 5-like [K05692]
- 128335063: actin, cytoplasmic type 5-like [K05692]
- ACTB (128336777): actin, cytoplasmic 1 [K05692]
- ACTG1 (128342805): actin, cytoplasmic 2 [K05692]
- ACTN1 (128330271): alpha-actinin-1 isoform X1 [K05699]
- ACTN4 (128332956): alpha-actinin-4 isoform X1 [K05699]
- TJP1 (128334764): tight junction protein 1 [K05701]
- AFDN (128345134): afadin [K05702]
- SRC (128323716): proto-oncogene tyrosine-protein kinase Src isoform X1 [K05704; EC 2.7.10.2]
- ITGB1 (128329652): integrin beta-1 isoform X1 [K05719]
- TIAM1 (128350325): T-lymphoma invasion and metastasis-inducing protein 1 [K05731]
- WAS (128343986): actin nucleation-promoting factor WAS [K05747]
- ARPC5 (128323119): actin-related protein 2/3 complex subunit 5 [K05754]
- ARPC5L (128339104): actin-related protein 2/3 complex subunit 5-like protein isoform X1 [K05754]
- ARPC4 (128347247): actin-related protein 2/3 complex subunit 4 isoform X1 [K05755]
- ARPC3 (128337893): actin-related protein 2/3 complex subunit 3 [K05756]
- ARPC1B (128336549): actin-related protein 2/3 complex subunit 1B [K05757]
- ARPC1A (128336675): actin-related protein 2/3 complex subunit 1A [K05757]
- ARPC2 (128326225): actin-related protein 2/3 complex subunit 2 isoform X1 [K05758]
- RDX (128349961): radixin isoform X1 [K05762]
- MSN (128335433): moesin isoform X1 [K05763]
- PRKCI (128351598): protein kinase C iota type [K06069; EC 2.7.11.13]
- 128328008: putative claudin-24 [K06087]
- CLDN15 (128329323): claudin-15 [K06087]
- CLDN7 (128330333): claudin-7 [K06087]
- CLDN12 (128331754): claudin-12 [K06087]
- 128332027: claudin-9-like [K06087]
- 128332158: claudin-4-like [K06087]
- CLDN25 (128333982): putative claudin-25 [K06087]
- CLDN2 (128335522): claudin-2 [K06087]
- 128336004: claudin-3-like [K06087]
- 128336005: claudin-4-like [K06087]
- 128336116: claudin-3-like [K06087]
- CLDN5 (128338260): claudin-5 [K06087]
- CLDN19 (128338421): claudin-19 [K06087]
- 128338639: claudin-16-like [K06087]
- 128338726: claudin-16-like isoform X1 [K06087]
- CLDN23 (128341909): claudin-23 [K06087]
- 128343840: claudin-7-like [K06087]
- CLDN20 (128344110): claudin-20 isoform X1 [K06087]
- CLDN1 (128349023): claudin-1 [K06087]
- 128349042: claudin-10-like [K06087]
- 128349052: claudin-10-like [K06087]
- 128349096: claudin-34-like isoform X1 [K06087]
- 128349142: claudin-34-like [K06087]
- 128349192: claudin-34-like [K06087]
- 128349219: claudin-10-like [K06087]
- 128349266: claudin-34-like isoform X1 [K06087]
- 128349279: claudin-34-like isoform X1 [K06087]
- 128349847: claudin-34-like isoform X1 [K06087]
- 128350857: claudin-34-like [K06087]
- 128350858: claudin-34-like isoform X1 [K06087]
- 128350859: claudin-34-like isoform X1 [K06087]
- CLDN10 (128351047): claudin-10 [K06087]
- 128351123: claudin-34-like [K06087]
- 128351144: claudin-34-like isoform X1 [K06087]
- 128351186: claudin-8-like [K06087]
- 128351463: claudin-34-like [K06087]
- CLDN14 (128351586): claudin-14 [K06087]
- CLDN18 (128351703): claudin-18 [K06087]
- 128351821: claudin-10-like [K06087]
- 128351868: claudin-8-like [K06087]
- CLDN11 (128352160): claudin-11 [K06087]
- 128352193: claudin-34-like isoform X1 [K06087]
- 128352194: claudin-34-like [K06087]
- 128352195: claudin-34-like isoform X1 [K06087]
- CLDN16 (128352264): claudin-16 [K06087]
- 128352525: claudin-15-like [K06087]
- OCLN (128347315): occludin [K06088]
- 128348198: occludin [K06088]
- F11R (128337612): junctional adhesion molecule A [K06089]
- CRB3 (128345928): crumbs 3 [K06090]
- PALS1 (128343132): MAGUK p55 subfamily member 5 [K06091]
- PATJ (128322277): InaD-like protein [K06092]
- PARD6G (128322271): partitioning defective protein 6 [K06093]
- PARD6B (128325258): partitioning defective protein 6 [K06093]
- PARD6A (128334290): partitioning defective protein 6 [K06093]
- LLGL1 (128336630): lethal(2) giant larvae protein homolog 1 isoform X1 [K06094]
- LLGL2 (128343616): LLGL scribble cell polarity complex component 2 isoform X1 [K06094]
- MPDZ (128344559): multiple PDZ domain protein [K06095]
- TJP3 (128348291): tight junction protein 3 [K06097]
- TJP2 (128345199): tight junction protein 2 [K06098]
- SYMPK (128333121): symplekin [K06100]
- CGN (128337340): cingulin [K06102]
- AMOTL1 (128350839): angiomotin like [K06104]
- AMOTL2 (128351893): angiomotin like [K06104]
- TJAP1 (128348295): tight junction protein 4 [K06105]
- 128328359: src substrate cortactin-like isoform X1 [K06106]
- CTTN (128337573): src substrate cortactin isoform X1 [K06106]
- RAB13 (128337032): ras-related protein Rab-13 isoform X1 [K06109]
- VASP (128333281): vasodilator-stimulated phosphoprotein isoform X1 [K06274]
- 128344449: antigen-presenting glycoprotein CD1d-like [K06448]
- JAM2 (128350272): junctional adhesion molecule B isoform X1 [K06735]
- JAM3 (128333890): junctional adhesion molecule 3 [K06785]
- IGSF5 (128352137): junctional adhesion molecule 4 [K06786]
- PRKAA2 (128322446): 5'-AMP-activated protein kinase catalytic subunit alpha-2 isoform X1 [K07198; EC 2.7.11.31]
- PRKAA1 (128341745): 5'-AMP-activated protein kinase catalytic subunit alpha-1 [K07198; EC 2.7.11.31]
- PRKAB2 (128323705): 5'-AMP-activated protein kinase subunit beta-2 [K07199]
- PRKAB1 (128337775): 5'-AMP-activated protein kinase subunit beta-1 [K07199]
- PRKAG2 (128329226): 5'-AMP-activated protein kinase subunit gamma-2 isoform X1 [K07200]
- PRKAG3 (128335512): 5'-AMP-activated protein kinase subunit gamma-3 isoform X1 [K07200]
- PRKAG1 (128342202): 5'-AMP-activated protein kinase subunit gamma-1 isoform X1 [K07200]
- STK11 (128348012): serine/threonine-protein kinase STK11 isoform X1 [K07298; EC 2.7.11.1]
- 128325022: tubulin alpha-8 chain [K07374]
- 128326288: tubulin alpha-4 chain-like isoform X1 [K07374]
- 128327580: tubulin alpha-8 chain isoform X1 [K07374]
- TUBAL3 (128328423): tubulin alpha chain-like 3 [K07374]
- 128344367: tubulin alpha-1D chain [K07374]
- 128344420: tubulin alpha-4A chain [K07374]
- TUBA1B (128344520): tubulin alpha-1B chain isoform X1 [K07374]
- TUBA1A (128344722): tubulin alpha-1A chain [K07374]
- 128345274: tubulin alpha-1C chain [K07374]
- 128349435: tubulin alpha-8 chain-like [K07374]
- 128350831: tubulin alpha-3 chain isoform X1 [K07374]
- RAP2C (128335633): Ras-related protein Rap-2C [K07839]
- RAB8A (128346933): ras-related protein Rab-8A isoform X1 [K07901]
- RAB8B (128334757): ras-related protein Rab-8B isoform X1 [K07902]
- EZR (128344364): ezrin [K08007]
- RAPGEF2 (128327061): rap guanine nucleotide exchange factor 2 isoform X1 [K08018]
- RAPGEF6 (128346939): Rap guanine nucleotide exchange factor 6 [K08020]
- RUNX1 (128351140): runt-related transcription factor 1 [K08367]
- GATA4 (128324200): GATA-binding protein 4 [K09183]
- HSPA4 (128345170): heat shock 70kDa protein 4 [K09489]
- MYL2 (128338183): myosin regulatory light chain 2, ventricular/cardiac muscle isoform isoform X1 [K10351]
- MYH9 (128326516): myosin-9 [K10352]
- 128329978: myosin-10-like isoform X1 [K10352]
- MYH11 (128336512): myosin-11 isoform X1 [K10352]
- MYH10 (128342978): myosin-10 isoform X1 [K10352]
- NEDD4 (128334944): E3 ubiquitin-protein ligase NEDD4 isoform X1 [K10591; EC 2.3.2.26]
- DLG2 (128348711): discs large protein 2 [K12075]
- DLG1 (128348775): disks large protein 1 [K12076]
- 128342894: myosin light polypeptide 6-like [K12751]
- 128342897: myosin light polypeptide 6 isoform X1 [K12751]
- MYL9 (128324068): myosin regulatory light polypeptide 9 [K12755]
- MYL12B (128322309): myosin regulatory light chain 12B isoform X1 [K12757]
- ARHGEF2 (128337430): rho guanine nucleotide exchange factor 2 isoform X1 [K12791]
- NEDD4L (128341813): E3 ubiquitin-protein ligase NEDD4-like isoform X1 [K13305; EC 2.3.2.26]
- NHERF1 (128346082): sodium/hydrogen exchange regulatory cofactor NHE-RF1 [K13365]
- SCRIB (128323089): protein scribble [K16175]
- 128335904: merlin [K16684]
- NF2 (128338078): merlin [K16684]
- AMOT (128335470): angiomotin [K16819]
- 128337180: actin-related protein 2-B-like [K17260]
- ACTR2 (128339890): actin-related protein 2 isoform X1 [K17260]
- OCEL1 (128345682): occludin\/ELL domain-containing protein 1 isoform X1 [K17291]
- MARVELD2 (128347853): MARVEL domain-containing protein 2 [K17291]
- ROCK2 (128340480): rho-associated protein kinase 2 isoform X1 [K17388; EC 2.7.11.39]
- PRKCE (128351997): protein kinase C epsilon type isoform X1 [K18050; EC 2.7.11.13]
- ACTR3B (128330507): actin-related protein 3B isoform X1 [K18584]
- ACTR3 (128339687): actin-related protein 3 [K18584]
- PRKCZ (128338721): protein kinase C zeta type isoform X1 [K18952; EC 2.7.11.13]
- WHAMM (128335115): WASP homolog-associated protein with actin, membranes and microtubules [K20479]
- ARHGAP17 (128336301): rho GTPase-activating protein 17 isoform X1 [K20638]
- ARHGEF18 (128343151): rho guanine nucleotide exchange factor 18 isoform X1 [K21066]
- MICALL2 (128336736): MICAL-like protein 2 isoform X1 [K21068]
- DLG3 (128335448): discs large protein 3 [K21098]
- 128324511: MARVEL domain-containing protein 3 [K21099]
- MARVELD3 (128334157): MARVEL domain-containing protein 3 [K21099]
- 128339088: blood vessel epicardial substance [K21108]
- MPP4 (128338103): MAGUK p55 subfamily member 4 [K21109]
- CGNL1 (128334945): cingulin-like protein 1 [K21110]
- EPB41L4B (128331896): band 4.1-like protein 4B [K21111]
- SYNPO (128343559): synaptopodin [K21112]

The pathway described above: Tight junction - Hemicordylus capensis (graceful crag lizard)
KEGG pathway hcg04530
Class: Cellular Processes > Cellular community - eukaryotes
